MapMan bin: Lipid metabolism > glycerolipid biosynthesis > phosphatidylserine > base-exchange pathway
Species: Oryza sativa ssp. indica
Database: MapMan bin assignment (PLAZA 5.0)
Identifier: 5.2.6.1
Parent bin: Lipid metabolism > glycerolipid biosynthesis > phosphatidylserine
Child terms with annotated genes: Lipid metabolism > glycerolipid biosynthesis > phosphatidylserine > base-exchange pathway > base-exchange-type phosphatidylserine synthase (3)

Lipid metabolism > glycerolipid biosynthesis > phosphatidylserine > base-exchange pathway > base-exchange-type phosphatidylserine synthase (3):
OsR498G0100058700.01, OsR498G0101778600.01, OsR498G0511312900.01
